Secondary metabolism > terpenoids > mevalonate pathway > acetyl-CoA C-acyltransferase
Schrenkiella parvula, MapMan bin assignment (PLAZA 5.0)

Identifier: 9.1.1.1
Parent bin: Secondary metabolism > terpenoids > mevalonate pathway

Genes assigned to this bin (2):
- Sp2g12420
- Sp2g18600
